A KEGG organism pathway
Organism: Gimesia benthica (Prokaryotes > Bacteria > Planctomycetota > Gimesia)
Genes are placed on KEGG's reference pathway by orthology. The organism may not use every step.

Reaction sequence 1 (genes listed for only part of it):
Step 1: D-Glyceraldehyde 3-phosphate + Pyruvate <=> 1-Deoxy-D-xylulose 5-phosphate. Pyruvate + D-Glyceraldehyde 3-phosphate <=> 1-Deoxy-D-xylulose 5-phosphate + CO2 (R05636, EC 2.2.1.7). Catalysed by 1-deoxy-D-xylulose-5-phosphate synthase: dxs (F1728_08315).
Step 2: 1-Deoxy-D-xylulose 5-phosphate => 2-C-Methyl-D-erythritol 4-phosphate. 2-C-Methyl-D-erythritol 4-phosphate + NADP+ <=> 1-Deoxy-D-xylulose 5-phosphate + NADPH + H+ (R05688, EC 1.1.1.267). Catalysed by 1-deoxy-D-xylulose-5-phosphate reductoisomerase: F1728_18350.
Step 3: 2-C-Methyl-D-erythritol 4-phosphate => 4-(Cytidine 5'-diphospho)-2-C-methyl-D-erythritol. 2-C-Methyl-D-erythritol 4-phosphate + CTP <=> 4-(Cytidine 5'-diphospho)-2-C-methyl-D-erythritol + Diphosphate (R05633, EC 2.7.7.60). Catalysed by 2-C-methyl-D-erythritol 4-phosphate cytidylyltransferase: ispD (F1728_16810).
Step 4: 4-(Cytidine 5'-diphospho)-2-C-methyl-D-erythritol => 2-Phospho-4-(cytidine 5'-diphospho)-2-C-methyl-D-erythritol. 4-(Cytidine 5'-diphospho)-2-C-methyl-D-erythritol + ATP <=> 2-Phospho-4-(cytidine 5'-diphospho)-2-C-methyl-D-erythritol + ADP (R05634, EC 2.7.1.148). Catalysed by 4-diphosphocytidyl-2-C-methyl-D-erythritol kinase: ispE (F1728_21810).
Step 5: 2-Phospho-4-(cytidine 5'-diphospho)-2-C-methyl-D-erythritol => 2-C-Methyl-D-erythritol 2,4-cyclodiphosphate. 2-Phospho-4-(cytidine 5'-diphospho)-2-C-methyl-D-erythritol <=> 2-C-Methyl-D-erythritol 2,4-cyclodiphosphate + CMP (R05637, EC 4.6.1.12). Catalysed by 2-C-methyl-D-erythritol 2,4-cyclodiphosphate synthase: F1728_09535.
Step 6: 2-C-Methyl-D-erythritol 2,4-cyclodiphosphate => 1-Hydroxy-2-methyl-2-butenyl 4-diphosphate. 2-C-Methyl-D-erythritol 2,4-cyclodiphosphate + 2 Reduced ferredoxin <=> 1-Hydroxy-2-methyl-2-butenyl 4-diphosphate + H2O + 2 Oxidized ferredoxin (R08689, EC 1.17.7.1). Catalysed by (E)-4-hydroxy-3-methylbut-2-enyl-diphosphate synthase: ispG (F1728_18855). Alternatively: 1-Hydroxy-2-methyl-2-butenyl 4-diphosphate + H2O + Oxidized flavodoxin <=> 2-C-Methyl-D-erythritol 2,4-cyclodiphosphate + Reduced flavodoxin (R10859, EC 1.17.7.3). Catalysed by (E)-4-hydroxy-3-methylbut-2-enyl-diphosphate synthase: ispG.
Step 7: 1-Hydroxy-2-methyl-2-butenyl 4-diphosphate => Isopentenyl diphosphate. 1-Hydroxy-2-methyl-2-butenyl 4-diphosphate + 2 Reduced ferredoxin + 2 H+ <=> Isopentenyl diphosphate + 2 Oxidized ferredoxin + H2O (R05884, EC 1.17.7.4). Catalysed by 4-hydroxy-3-methylbut-2-en-1-yl diphosphate reductase: ispH (F1728_22330).
Step 8: Isopentenyl diphosphate <=> Dimethylallyl diphosphate. Reaction R01123. No gene is listed for this step.

Reaction sequence 2:
Step 1: Dimethylallyl diphosphate + Isopentenyl diphosphate => Geranyl diphosphate. Dimethylallyl diphosphate + Isopentenyl diphosphate <=> Diphosphate + Geranyl diphosphate (R01658, EC 2.5.1.1). Catalysed by geranylgeranyl diphosphate synthase, type II: F1728_08310, F1728_21680.
Step 2: Geranyl diphosphate + Isopentenyl diphosphate => trans,trans-Farnesyl diphosphate. Geranyl diphosphate + Isopentenyl diphosphate <=> Diphosphate + trans,trans-Farnesyl diphosphate (R02003, EC 2.5.1.10). Catalysed by geranylgeranyl diphosphate synthase, type II: F1728_08310, F1728_21680.
Step 3: trans,trans-Farnesyl diphosphate + Isopentenyl diphosphate => Geranylgeranyl diphosphate. trans,trans-Farnesyl diphosphate + Isopentenyl diphosphate <=> Diphosphate + Geranylgeranyl diphosphate (R02061, EC 2.5.1.29). Catalysed by geranylgeranyl diphosphate synthase, type II: F1728_08310, F1728_21680.

Further reactions:
* Acetyl-CoA <=> Acetoacetyl-CoA. 2 Acetyl-CoA <=> CoA + Acetoacetyl-CoA (R00238, EC 2.3.1.9). Catalysed by acetyl-CoA C-acetyltransferase: F1728_28130.
* trans-Anhydromevalonate 5-phosphate => Isopentenyl phosphate. trans-Anhydromevalonate 5-phosphate <=> Isopentenyl phosphate + CO2 (R12895, EC 4.1.1.126). Catalysed by flavin prenyltransferase: F1728_09495.
* 1-Hydroxy-2-methyl-2-butenyl 4-diphosphate => Dimethylallyl diphosphate. Dimethylallyl diphosphate + 2 Oxidized ferredoxin + H2O <=> 1-Hydroxy-2-methyl-2-butenyl 4-diphosphate + 2 Reduced ferredoxin + 2 H+ (R08210, EC 1.17.7.4). Catalysed by 4-hydroxy-3-methylbut-2-en-1-yl diphosphate reductase: ispH.
* trans,trans-Farnesyl diphosphate => di-trans,poly-cis-Undecaprenyl diphosphate. trans,trans-Farnesyl diphosphate + 8 Isopentenyl diphosphate <=> di-trans,poly-cis-Undecaprenyl diphosphate + 8 Diphosphate (R06447, EC 2.5.1.31). Catalysed by undecaprenyl diphosphate synthase: F1728_21720.
* trans,trans-Farnesyl diphosphate => all-trans-Octaprenyl diphosphate. trans,trans-Farnesyl diphosphate + 5 Isopentenyl diphosphate <=> all-trans-Octaprenyl diphosphate + 5 Diphosphate (R09248, EC 2.5.1.90). Catalysed by octaprenyl-diphosphate synthase: F1728_10350.

Compounds on the reference map, across all species:
Pyruvate; Acetyl-CoA; D-Glyceraldehyde 3-phosphate; Isopentenyl diphosphate; Dimethylallyl diphosphate; Acetoacetyl-CoA; Geranyl diphosphate; Geranylgeranyl diphosphate; (S)-3-Hydroxy-3-methylglutaryl-CoA; (R)-Mevalonate; trans,trans-Farnesyl diphosphate; (R)-5-Phosphomevalonate; (2E,6E)-Farnesol; (R)-5-Diphosphomevalonate; all-trans-Hexaprenyl diphosphate; cis-1,4-Polyisoprene; 2-trans,6-trans-Farnesal; all-trans-Nonaprenyl diphosphate; all-trans-Octaprenyl diphosphate; all-trans-Heptaprenyl diphosphate; Protein C-terminal S-farnesyl-L-cysteine; di-trans,poly-cis-Undecaprenyl diphosphate; Protein C-terminal S-farnesyl-L-cysteine methyl ester; Phytyl diphosphate; ditrans,polycis-Polyprenyl diphosphate; Polyprenol; 2-C-Methyl-D-erythritol 4-phosphate; 4-(Cytidine 5'-diphospho)-2-C-methyl-D-erythritol; 2-Phospho-4-(cytidine 5'-diphospho)-2-C-methyl-D-erythritol; 1-Deoxy-D-xylulose 5-phosphate; 2-C-Methyl-D-erythritol 2,4-cyclodiphosphate; 1-Hydroxy-2-methyl-2-butenyl 4-diphosphate; Isoprene; 2-cis,6-trans-Farnesyl diphosphate; all-trans-Decaprenyl diphosphate; trans,octacis-Decaprenyl diphosphate; Farnesylcysteine; 2-cis,6-cis-Farnesyl diphosphate; tritrans,heptacis-Undecaprenyl diphosphate; trans,polycis-Polyprenyl diphosphate; S-Farnesyl protein; trans,trans-Farnesyl phosphate; Isopentenyl phosphate; (R)-Mevalonate 3-phosphate; (R)-Mevalonate 3,5-bisphosphate; trans-Anhydromevalonate 5-phosphate

Name of this pathway: Terpenoid backbone biosynthesis - Gimesia benthica
KEGG pathway gim00900
Class: Metabolism > Metabolism of terpenoids and polyketides

Terpenoids, also known as isoprenoids, are a large class of natural products consisting of isoprene (C5) units. There are two biosynthetic pathways, the mevalonate pathway and the non-mevalonate pathway or the MEP/DOXP pathway, for the terpenoid building blocks: isopentenyl diphosphate (IPP) and dimethylallyl diphosphate (DMAPP). The action of prenyltransferases then generates higher-order building blocks: geranyl diphosphate (GPP), farsenyl diphosphate (FPP), and geranylgeranyl diphosphate (GGPP), which are the precursors of monoterpenoids (C10), sesquiterpenoids (C15), and diterpenoids (C20), respectively. Condensation of these building blocks gives rise to the precursors of sterols (C30) and carotenoids (C40). The MEP/DOXP pathway is absent in higher animals and fungi, but in green plants the MEP/DOXP and mevalonate pathways co-exist in separate cellular compartments. The MEP/DOXP pathway, operating in the plastids, is responsible for the formation of essential oil monoterpenes and linalyl acetate, some sesquiterpenes, diterpenes, and carotenoids and phytol. The mevalonate pathway, operating in the cytosol, gives rise to triterpenes, sterols, and most sesquiterpenes.

Related pathways:
* Glycolysis / Gluconeogenesis; Ubiquinone and other terpenoid-quinone biosynthesis; Cysteine and methionine metabolism; Carotenoid biosynthesis; Sesquiterpenoid and triterpenoid biosynthesis
